TRNA-queuosine biosynthesis in Chloroflexus aurantiacus J-10-fl

Class: tRNA modification. Proteins placed by automatic annotation (unreviewed entries).

Member: tRNA-guanosine(34) preQ1 transglycosylase (EC 2.4.2.29). Genes: tgt (Caur_3732, A9WBV8)
  7-aminomethyl-7-carbaguanine + guanosine(34) in tRNA = 7-aminomethyl-7-carbaguanosine(34) in tRNA + guanine [RHEA:24104]
